Novobiocin biosynthesis - Marinobacterium sp. LSUCC0821
KEGG pathway marl00401
Organism: Marinobacterium sp. LSUCC0821 (Prokaryotes > Bacteria > other Gammaproteobacteria > Marinobacterium)
Genes are placed on KEGG's reference pathway by orthology. The organism may not use every step.
Only part of this genome's gene assignments is listed here.
Class: Metabolism > Biosynthesis of other secondary metabolites

[Reactions]
  L-Tyrosine <=> 3-(4-Hydroxyphenyl)pyruvate. L-Tyrosine + 2-Oxoglutarate <=> 3-(4-Hydroxyphenyl)pyruvate + L-Glutamate (R00734, EC 2.6.1.1, 2.6.1.9). Catalysed by aspartate aminotransferase: HH196_02790; histidinol-phosphate aminotransferase: HH196_03860, HH196_06020.
  Prephenate => 3-(4-Hydroxyphenyl)pyruvate. Prephenate + NAD+ <=> 3-(4-Hydroxyphenyl)pyruvate + CO2 + NADH + H+ (R01728, EC 1.3.1.12). Catalysed by cyclohexadieny/prephenate dehydrogenase / 3-phosphoshikimate 1-carboxyvinyltransferase: HH196_06015.
